A KEGG organism pathway
Organism: Candidatus Riesia pediculischaeffi (Prokaryotes > Bacteria > Enterobacteria > Riesia)
Genes are placed on KEGG's reference pathway by orthology. The organism may not use every step.
Only part of this genome's gene assignments is listed here.

Reactions:
* L-Glutamate => L-Glutamyl-tRNA(Glu). tRNA(Glu) + L-Glutamate + ATP <=> L-Glutamyl-tRNA(Glu) + Diphosphate + AMP (R05578, EC 6.1.1.17). Catalysed by glutamyl-tRNA synthetase: gltX (AOQ87_00480).

Name of this pathway: Porphyrin metabolism - Candidatus Riesia pediculischaeffi
KEGG pathway rped00860
Class: Metabolism > Metabolism of cofactors and vitamins

Porphyrins are a group of chemical compounds with the backbone ring structure consisting of four linked pyrrole units. Metal complexes of porphyrins, as well as those of corrinoids with the one-carbon shorter ring structure, play important biological roles. They include iron-containing heme, magnesium-containing chlorophyll, nickel-containing coenzyme F430 and cobalt-containing cobamide (such as vitamin B12 coenzyme) as shown in this map.
